MapMan bin: Chromatin organisation > post-translational histone modification > histone acetylation > histone acetyltransferase (HAC/HPCAT)
Species: Lolium perenne
Database: MapMan bin assignment (PLAZA 5.0)
Identifier: 12.3.1.2
Parent bin: Chromatin organisation > post-translational histone modification > histone acetylation

Genes assigned to this bin (5):
V3.Lp_chr1_0G1702, V3.Lp_chr6_0G2532, V3.Lp_chr6_0G2542, V3.Lp_chr7_0.1G10410, V3.Lp_chr7_0.1G3264
